Protein lipoylation via exogenous pathway in Phocoena sinus

Class: Protein modification. Proteins placed by automatic annotation (unreviewed entries).

Sub-pathway: protein N(6)-(lipoyl)lysine from lipoate
Step 2 of 2: lipoyl amidotransferase (EC 2.3.1.200). Genes: LIPT1 (A0A8C9BG78)
  N(6)-[(R)-lipoyl]-L-lysyl-[glycine-cleavage complex H protein] + L-lysyl-[lipoyl-carrier protein] = L-lysyl-[glycine-cleavage complex H protein] + N(6)-[(R)-lipoyl]-L-lysyl-[lipoyl-carrier protein] [RHEA:16413]
  (R)-lipoyl-5'-AMP + L-lysyl-[lipoyl-carrier protein] = N(6)-[(R)-lipoyl]-L-lysyl-[lipoyl-carrier protein] + AMP + 2 H(+) [RHEA:20473]
